A KEGG organism pathway
Organism: Streptomyces castrisilvae (Prokaryotes > Bacteria > Actinomycetota > Streptomyces)
The steps and any description are KEGG's general ones. This genome's genes are matched to them by orthology.
Only part of this genome's gene assignments is listed here.

## Reaction sequence 1 (genes listed for only part of it)
(1) Pyruvate => (S)-2-Acetolactate. (S)-2-Acetolactate + CO2 <=> 2 Pyruvate (R00226, EC 2.2.1.6). Catalysed by acetolactate synthase I/III small subunit: ilvN (P8A18_24725).
(2) (S)-2-Acetolactate <=> 3-Hydroxy-3-methyl-2-oxobutanoic acid (R05071, EC 1.1.1.86). Catalysed by ketol-acid reductoisomerase: ilvC (P8A18_24730).
(3) 3-Hydroxy-3-methyl-2-oxobutanoic acid <=> (R)-2,3-Dihydroxy-3-methylbutanoate. (R)-2,3-Dihydroxy-3-methylbutanoate + NADP+ <=> 3-Hydroxy-3-methyl-2-oxobutanoic acid + NADPH + H+ (R04440, EC 1.1.1.86). Catalysed by ketol-acid reductoisomerase: ilvC.
Alternative to steps 2-3: (S)-2-Acetolactate => (R)-2,3-Dihydroxy-3-methylbutanoate. (R)-2,3-Dihydroxy-3-methylbutanoate + NADP+ <=> (S)-2-Acetolactate + NADPH + H+ (R04439, EC 1.1.1.86). Catalysed by ketol-acid reductoisomerase: ilvC.
(4) (R)-2,3-Dihydroxy-3-methylbutanoate => 3-Methyl-2-oxobutanoic acid. (R)-2,3-Dihydroxy-3-methylbutanoate <=> 3-Methyl-2-oxobutanoic acid + H2O (R04441, EC 4.2.1.9). Catalysed by dihydroxy-acid dehydratase: ilvD (P8A18_14390).
(5) 3-Methyl-2-oxobutanoic acid => L-Valine. Reaction R01214.
(6) New starting compound: 2-Oxobutanoate => (S)-2-Aceto-2-hydroxybutanoate. Pyruvate + 2-Oxobutanoate <=> (S)-2-Aceto-2-hydroxybutanoate + CO2 (R08648, EC 2.2.1.6). Catalysed by acetolactate synthase I/III small subunit: ilvN.
(7) (S)-2-Aceto-2-hydroxybutanoate <=> (R)-3-Hydroxy-3-methyl-2-oxopentanoate (R05069, EC 1.1.1.86). Catalysed by ketol-acid reductoisomerase: ilvC.
(8) (R)-3-Hydroxy-3-methyl-2-oxopentanoate <=> (R)-2,3-Dihydroxy-3-methylpentanoate. (R)-2,3-Dihydroxy-3-methylpentanoate + NADP+ <=> (R)-3-Hydroxy-3-methyl-2-oxopentanoate + NADPH + H+ (R05068, EC 1.1.1.86). Catalysed by ketol-acid reductoisomerase: ilvC.
(9) (R)-2,3-Dihydroxy-3-methylpentanoate => (S)-3-Methyl-2-oxopentanoic acid. (R)-2,3-Dihydroxy-3-methylpentanoate <=> (S)-3-Methyl-2-oxopentanoic acid + H2O (R05070, EC 4.2.1.9). Catalysed by dihydroxy-acid dehydratase: ilvD.
(10) (S)-3-Methyl-2-oxopentanoic acid => L-Isoleucine. Reaction R02199.

## Reaction sequence 2 (genes listed for only part of it)
(1) 3-Methyl-2-oxobutanoic acid + Acetyl-CoA => alpha-Isopropylmalate. alpha-Isopropylmalate + CoA <=> Acetyl-CoA + 3-Methyl-2-oxobutanoic acid + H2O (R01213, EC 2.3.3.13). Catalysed by 2-isopropylmalate synthase: cimA (P8A18_24805).
(2) alpha-Isopropylmalate <=> (2R,3S)-3-Isopropylmalate. alpha-Isopropylmalate <=> 2-Isopropylmaleate + H2O (R03968, EC 4.2.1.33). Catalysed by 3-isopropylmalate/(R)-2-methylmalate dehydratase large subunit: leuC (P8A18_25105); 3-isopropylmalate/(R)-2-methylmalate dehydratase small subunit: leuD (P8A18_25110). Then: (2R,3S)-3-Isopropylmalate <=> 2-Isopropylmaleate + H2O (R04001, EC 4.2.1.33). Catalysed by 3-isopropylmalate/(R)-2-methylmalate dehydratase large subunit: leuC; 3-isopropylmalate/(R)-2-methylmalate dehydratase small subunit: leuD.
(3) (2R,3S)-3-Isopropylmalate => 4-Methyl-2-oxopentanoate. Reaction R04426 then R01652.

## Further reactions
L-Threonine => 2-Oxobutanoate. L-Threonine <=> 2-Oxobutanoate + Ammonia (R00996, EC 4.3.1.19). Catalysed by threonine dehydratase: ilvA (P8A18_21975).
(R)-2-Methylmalate => 2-Methylmaleate. (R)-2-Methylmalate <=> 2-Methylmaleate + H2O (R03896, EC 4.2.1.35). Catalysed by 3-isopropylmalate/(R)-2-methylmalate dehydratase large subunit: leuC; 3-isopropylmalate/(R)-2-methylmalate dehydratase small subunit: leuD.
2-Methylmaleate => D-erythro-3-Methylmalate. 2-Methylmaleate + H2O <=> D-erythro-3-Methylmalate (R03898, EC 4.2.1.35). Catalysed by 3-isopropylmalate/(R)-2-methylmalate dehydratase large subunit: leuC; 3-isopropylmalate/(R)-2-methylmalate dehydratase small subunit: leuD.
3-Methyl-2-oxobutanoic acid <=> L-Valine. L-Valine + Pyruvate <=> 3-Methyl-2-oxobutanoic acid + L-Alanine (R01215, EC 2.6.1.66). Catalysed by alanine-synthesizing transaminase: P8A18_06920.

Name of this pathway: Valine, leucine and isoleucine biosynthesis - Streptomyces castrisilvae
KEGG pathway scat00290
Class: Metabolism > Amino acid metabolism

## Modules complete in this genome
Valine/isoleucine biosynthesis, pyruvate => valine / 2-oxobutanoate => isoleucine (M00019)
Isoleucine biosynthesis, threonine => 2-oxobutanoate => isoleucine (M00570)
Leucine biosynthesis, 2-oxoisovalerate => 2-oxoisocaproate (M00432)
